Poly-(R)-3-hydroxybutanoate biosynthesis in Natronobacterium lacisalsi AJ5

Class: Biopolymer metabolism. Proteins placed by automatic annotation (unreviewed entries).

Other members. Genes: C445_09885 (M0LHJ2), C445_09890 (M0LJ38)
